Valine, leucine, and isoleucine metabolism in Fontimonas thermophila DSM 23609
Subsystem of EMBL GEMs Fontimonas thermophila DSM 23609, a genome-scale metabolic model of Fontimonas thermophila DSM 23609. It holds 17 reactions and 13 genes.
The model file names no subsystems; reactions are grouped by the subsystem or pathway that their identifiers have in BiGG, VMH, KEGG or MetaCyc, so a group may be only a fragment of its pathway.

1. Acetolactate synthase, EC 2.2.1.6
   H+ + 2 Pyruvate -> (S)-2-Acetolactate + CO2  (cytosol)
   Genes: WP_091532736.1 and WP_091532993.1

2. Ketol-acid reductoisomerase (2,3-dihydroxy-3-methylbutanoate), EC 1.1.1.86
   (R)-2,3-Dihydroxy-3-methylbutanoate + NADP+ <-> (S)-2-Acetolactate + H+ + NADPH  (cytosol)
   Genes: WP_091532995.1

3. Dihydroxy-acid dehydratase (2,3-dihydroxy-3-methylbutanoate), EC 4.2.1.9
   (R)-2,3-Dihydroxy-3-methylbutanoate -> 3-Methyl-2-oxobutanoate + H2O  (cytosol)
   Genes: WP_091531458.1 or WP_091533200.1

4. 2-isopropylmalate synthase, EC 2.3.3.13
   3-Methyl-2-oxobutanoate + Acetyl-CoA + H2O -> 3-Carboxy-3-hydroxy-4-methylpentanoate + CoA + H+  (cytosol)
   Genes: WP_091532740.1

5. 2-isopropylmalate hydratase, EC 4.2.1.33
   2-Isopropylmaleate + H2O <-> 3-Carboxy-3-hydroxy-4-methylpentanoate  (cytosol)
   Genes: WP_091531049.1 and WP_091531052.1

6. Valine dehydrogenase, EC 1.4.1.23, 1.4.1.9
   H2O + NAD+ + L-Valine <-> 3-Methyl-2-oxobutanoate + H+ + NADH + Ammonium  (cytosol)
   Genes: WP_091532213.1

7. Valine transaminase, EC 2.6.1.6
   2-Oxoglutarate + L-Valine <-> 3-Methyl-2-oxobutanoate + L-Glutamate  (cytosol)
   Genes: WP_091533149.1

8. Isoleucine transaminase, EC 2.6.1.42
   2-Oxoglutarate + L-Isoleucine <-> (S)-3-Methyl-2-oxopentanoate + L-Glutamate  (cytosol)
   Genes: WP_091533149.1

9. Leucine transaminase (irreversible), EC 2.6.1.67
   4-Methyl-2-oxopentanoate + L-Glutamate -> 2-Oxoglutarate + L-Leucine  (cytosol)
   Genes: WP_091533149.1

10. L leucine dehydrogenase, EC 1.4.1.9
   H2O + L-Leucine + NAD+ <-> 4-Methyl-2-oxopentanoate + H+ + NADH + Ammonium  (cytosol)
   Genes: WP_091532213.1

11. 3-isopropylmalate dehydrogenase, EC 1.1.1.85
   3-Carboxy-2-hydroxy-4-methylpentanoate + NAD+ -> 3-Carboxy-4-methyl-2-oxopentanoate + H+ + NADH  (cytosol)
   Genes: WP_091531055.1

12. 2-Oxo-4-methyl-3-carboxypentanoate decarboxylation, EC 1.1.1.85
   3-Carboxy-4-methyl-2-oxopentanoate + H+ -> 4-Methyl-2-oxopentanoate + CO2  (cytosol)
   Genes: none (spontaneous)

13. 3-isopropylmalate dehydratase, EC 4.2.1.33
   3-Carboxy-2-hydroxy-4-methylpentanoate <-> 2-Isopropylmaleate + H2O  (cytosol)
   Genes: WP_091531049.1 and WP_091531052.1

14. L-threonine deaminase, EC 4.3.1.19
   L-Threonine -> 2-Oxobutanoate + Ammonium  (cytosol)
   Genes: WP_091532283.1 or WP_091533420.1

15. 2-aceto-2-hydroxybutanoate synthase, EC 2.2.1.6
   2-Oxobutanoate + H+ + Pyruvate -> (S)-2-Aceto-2-hydroxybutanoate + CO2  (cytosol)
   Genes: WP_091532736.1 and WP_091532993.1

16. Ketol-acid reductoisomerase (2-Acetolactate), EC 1.1.1.86
   (S)-2-Aceto-2-hydroxybutanoate + H+ + NADPH <-> (R)-2,3-Dihydroxy-3-methylpentanoate + NADP+  (cytosol)
   Genes: WP_091532995.1

17. Dihydroxy-acid dehydratase (2,3-dihydroxy-3-methylpentanoate), EC 4.2.1.9
   (R)-2,3-Dihydroxy-3-methylpentanoate -> (S)-3-Methyl-2-oxopentanoate + H2O  (cytosol)
   Genes: WP_091531458.1 or WP_091533200.1